Protein processing in endoplasmic reticulum - Streptomyces alboniger
KEGG pathway salw04141
Organism: Streptomyces alboniger (Prokaryotes > Bacteria > Actinomycetota > Streptomyces)
Genes are placed on KEGG's reference pathway by orthology. The organism may not use every step.
Class: Genetic Information Processing > Folding, sorting and degradation

The endoplasmic reticulum (ER) is a subcellular organelle where proteins are folded with the help of lumenal chaperones. Newly synthesized peptides enter the ER via the sec61 pore and are glycosylated. Correctly folded proteins are packaged into transport vesicles that shuttle them to the Golgi complex. Misfolded proteins are retained within the ER lumen in complex with molecular chaperones. Proteins that are terminally misfolded bind to BiP and are directed toward degradation through the proteasome in a process called ER-associated degradation (ERAD). Accumulation of misfolded proteins in the ER causes ER stress and activates a signaling pathway called the unfolded protein response (UPR). In certain severe situations, however, the protective mechanisms activated by the UPR are not sufficient to restore normal ER function and cells die by apoptosis.

Genes:
* htpG (CP975_03090): molecular chaperone HtpG [K04079]
* CP975_22340: Hsp20/alpha crystallin family protein [K13993]
